Organism: Pelotomaculum thermopropionicum SI. Proteins placed by automatic annotation (unreviewed entries).

Sub-pathway: FMN from riboflavin (ATP route)
Step 1 of 1: riboflavin kinase (EC 2.7.1.26); FAD synthase (EC 2.7.7.2). Genes: RibF (PTH_1273, A5D2S4)
  riboflavin + ATP = FMN + ADP + H(+) [RHEA:14357]
  FMN + ATP + H(+) = FAD + diphosphate [RHEA:17237]

Pathway: FMN biosynthesis (cofactor biosynthesis) in Pelotomaculum thermopropionicum SI.
